Organism: Kosakonia sacchari SP1, genome GCF_000300455.3 (Gammaproteobacteria); 5 of 5 orthologous groups of one pathway present.

- GcvP1, Glycine cleavage system protein P (pyridoxal-binding), N-terminal domain (COG0403; EC 1.4.4.2): C813_RS26905 (WP_017457610.1, 957 aa)
- GcvP2, Glycine cleavage system protein P (pyridoxal-binding), C-terminal domain (COG1003; EC 1.4.4.2): C813_RS26905 (WP_017457610.1, 957 aa)
- GcvT, Glycine cleavage system protein T (aminomethyltransferase) (COG0404; EC 2.1.2.10): C813_RS26895 (WP_017457608.1, 364 aa), C813_RS37520 (WP_017456247.1, 386 aa)
- GcvH, Glycine cleavage system protein H (lipoate-binding) (COG0509): C813_RS26900 (WP_017457609.1, 129 aa)
- Lpd, Dihydrolipoyl dehydrogenase (COG1249; EC 1.8.1.4): C813_RS24085 (WP_017458284.1, 450 aa), C813_RS41965 (WP_025263731.1, 474 aa), C813_RS45395 (WP_017459618.1, 466 aa)

Pathway or system: Glycine cleavage.
